# Bartonella apihabitans K-FP28

Carbohydrate-active enzymes of this genome, by CAZy family (locus or protein name [GenBank protein]).
Taxonomy ID: 2750929
Lineage: cellular organisms; Bacteria; Pseudomonadati; Pseudomonadota; Alphaproteobacteria; Hyphomicrobiales; Bartonellaceae; Ditibartonella
Glycoside Hydrolases (GH) in 14 proteins; GlycosylTransferases (GT) in 22 proteins; Carbohydrate Esterases (CE) in 2 proteins; Carbohydrate-Binding Modules (CBM) in 3 proteins

GH3 (1): RAM19_03370 (NagZ) [WLT09251.1]
GH23 (3): RAM19_08460 [WLT08120.1]; RAM19_00100 [WLT07762.1]; RAM19_00080 [WLT07769.1]
GH24 (3): RAM19_06825 [WLT07843.1]; RAM19_08375 [WLT08105.1]; RAM19_05905 [WLT09664.1]
GH25 (1): RAM19_09795 (fragment) [WLT09859.1]
GH103 (3): RAM19_10610 (fragment) [WLT08460.1]; RAM19_07105 [WLT07885.1]; RAM19_00395 [WLT08774.1]
GHnc (1): RAM19_11885 [WLT08667.1]
GT2 (5): RAM19_07175 [WLT07897.1]; RAM19_00800 (fragment) [WLT08834.1]; RAM19_00805 (fragment) [WLT08835.1]; RAM19_02315 [WLT09082.1]; RAM19_04540 [WLT09432.1]
GT4 (2): RAM19_11675 [WLT08634.1]; RAM19_07440 [WLT09839.1]
GT19 (1): RAM19_03895 (LpxB) [WLT09327.1]
GT21 (1): RAM19_01195 [WLT08906.1]
GT25 (4): RAM19_09375 [WLT08274.1]; RAM19_12110 [WLT08707.1]; RAM19_01210 [WLT08909.1]; RAM19_02555 [WLT09123.1]
GT28 (1): RAM19_07030 (MurG) [WLT07875.1]
GT30 (1): RAM19_00545 (WaaA) [WLT08794.1]
GT32 (1): RAM19_03590 [WLT09282.1]
GT51 (3): RAM19_12300 [WLT08736.1]; RAM19_10185 (MtgA) [WLT09863.1]; RAM19_02705 [WLT09148.1]
GT83 (1): RAM19_07165 [WLT07895.1]
GT84+GH189+GH94 (1): RAM19_12215 [WLT08726.1]
GTnc (1): RAM19_11670 [WLT08633.1]
CE4 (1): RAM19_07985 (PuuE) [WLT08036.1]
CE11 (1): RAM19_06995 (LpxC) [WLT07868.1]
CBM50 (3): RAM19_11795 (LysM) [WLT08654.1]; RAM19_03105 [WLT09214.1]; RAM19_03415 [WLT09800.1]